Alpha-ribazole biosynthesis in Actinomadura syzygii

Class: Nucleoside biosynthesis. Proteins placed by automatic annotation (unreviewed entries).

Sub-pathway: alpha-ribazole from 5,6-dimethylbenzimidazole
Step 1 of 2: nicotinate-nucleotide--dimethylbenzimidazole phosphoribosyltransferase (EC 2.4.2.21). Genes: cobT (FXF65_31255, A0A5D0TYF8)
  5,6-dimethylbenzimidazole + nicotinate beta-D-ribonucleotide = alpha-ribazole 5'-phosphate + nicotinate + H(+) [RHEA:11196]
